Organism: Vanderwaltozyma polyspora DSM 70294. Proteins placed by automatic annotation (unreviewed entries).

Sub-pathway: L-cysteine from L-homocysteine and L-serine
Step 1 of 2: cystathionine beta-synthase (EC 4.2.1.22). Genes: Kpol_1026p13 (A7TNI3)
  L-homocysteine + L-serine = L,L-cystathionine + H2O [RHEA:10112]

Pathway: L-cysteine biosynthesis (amino-acid biosynthesis) in Vanderwaltozyma polyspora DSM 70294.
